Organism: Diceros bicornis minor. Proteins placed by automatic annotation (unreviewed entries).

Other members. Genes: HPG69_017210 (A0A7J7ECQ2), HPG69_005152 (A0A7J7EFT4), HPG69_011657 (A0A7J7EHU8), HPG69_008014 (A0A7J7ENC8), HPG69_010059 (A0A7J7ER29), HPG69_007561 (A0A7J7ERD5), HPG69_003897 (A0A7J7EUA3), HPG69_001691 (A0A7J7FBC4), HPG69_015992 (A0A7J7FE35), HPG69_019251 (A0A7J7FME0)

Pathway: oxidative phosphorylation (energy metabolism) in Diceros bicornis minor.
